Trehalose biosynthesis in Streptomyces typhae

Class: Glycan biosynthesis. Proteins placed by automatic annotation (unreviewed entries).

Member: trehalose-phosphatase (EC 3.1.3.12). Genes: otsB (GPA10_24650, A0A6L6X265)
  alpha,alpha-trehalose 6-phosphate + H2O = alpha,alpha-trehalose + phosphate [RHEA:23420]
Other members. Genes: GPA10_16615 (A0A6L6WXV6)
